Organism: Mycolicibacterium celeriflavum. Proteins placed by automatic annotation (unreviewed entries).

Sub-pathway: AMP from ADP
Step 1 of 1: adenylate kinase (EC 2.7.4.3). Genes: adk (MCEL_22740, A0A1X0BYE8)
  AMP + ATP = 2 ADP [RHEA:12973]

Sub-pathway: AMP from adenine
Step 1 of 1: adenine phosphoribosyltransferase (EC 2.4.2.7). Genes: apt (MCEL_12380, A0A7I7REQ9)
  AMP + diphosphate = 5-phospho-alpha-D-ribose 1-diphosphate + adenine [RHEA:16609]

Pathway: AMP biosynthesis via salvage pathway (purine metabolism) in Mycolicibacterium celeriflavum.
